7-cyano-7-deazaguanine biosynthesis in Pullulanibacillus camelliae

Class: Purine metabolism. Proteins placed by automatic annotation (unreviewed entries).

Member: 6-carboxytetrahydropterin synthase (EC 4.1.2.50). Genes: GCM10011391_05440 (A0A8J2VM72), GCM10011391_08320 (A0A8J2VN31)
  7,8-dihydroneopterin 3'-triphosphate + H2O = 6-carboxy-5,6,7,8-tetrahydropterin + triphosphate + acetaldehyde + 2 H(+) [RHEA:27966]
Member: 7-carboxy-7-deazaguanine synthase (EC 4.3.99.3). Genes: queE (GCM10011391_08330, A0A8J2VM79)
  6-carboxy-5,6,7,8-tetrahydropterin + H(+) = 7-carboxy-7-carbaguanine + NH4(+) [RHEA:27974]
Member: 7-cyano-7-deazaguanine synthase (EC 6.3.4.20). Genes: queC (GCM10011391_08310, A0A8J2YFW5)
  7-carboxy-7-carbaguanine + NH4(+) + 2 ATP = 7-cyano-7-carbaguanine + 2 AMP + 2 diphosphate + 2 H(+) [RHEA:27982]
